Lipid particle organization

Organism: Gallus gallus
Source: Reactome R-GGA-8964572; GO: lipid droplet organization (GO:0034389)

Inferred computationally, by protein orthology, from the curated human pathway; names of forms and residue numbers follow that pathway's proteins.

Evidence (PubMed): 26322308, 31746121

Part of: Metabolism of lipids

Steps (the source gives no order):

(1) FITM2 binds TAGs
Reaction: TAG [cytosol] + LOC107057318 [endoplasmic reticulum membrane] => FITM2:TAGs [endoplasmic reticulum membrane]
Enzyme or catalyst: LOC107057318 [endoplasmic reticulum membrane], endoplasmic reticulum-lipid droplet tether activity
Where:
  TAG = triglyceride
  FITM2:TAGs = complex of TAG, LOC107057318
Evidence (PubMed): 18160536, 24519944, 22106267

(2) CIDEA:CIDEC binds lipid droplets
Reaction: CIDEA:CIDEC [cytosol] + lipid droplet [lipid droplet] => CIDEA:CIDEC:lipid droplet [lipid droplet]
Enzyme or catalyst: CIDEA:CIDEC [cytosol], lipid transfer activity
Where:
  CIDEA:CIDEC = complex of CIDEA, CIDEC
  lipid droplet = complex of 100 PL, 100 CHEST, 100 TAG
  PL = phospholipid
  CHEST = cholesteryl ester
  CIDEA:CIDEC:lipid droplet = complex of CIDEA:CIDEC, lipid droplet
Evidence (PubMed): 19843876, 26322308

Genes (3): CIDEA, CIDEC, LOC107057318